Organism: Triticum dicoccoides
Source: MapMan bin assignment (PLAZA 5.0)

Genes assigned to this bin (5):
LOC119268715 LOC119349230 TRIDC1AG053140 TRIDC4AG053600 TRIDC5BG076560

MapMan bin: Cell cycle organisation > DNA replication > maturation > flap structure-specific endonuclease (FEN1)
Identifier: 13.2.4.2
Parent bin: Cell cycle organisation > DNA replication > maturation
